# Polyketide sugar unit biosynthesis - Streptomyces formicae
KEGG pathway sfk00523
Organism: Streptomyces formicae (Prokaryotes > Bacteria > Actinomycetota > Streptomyces)
Projected from a reference pathway through KEGG orthologs, so not all of it need apply to this organism.
Class: Metabolism > Metabolism of terpenoids and polyketides

dTDP-D-forosamine biosynthesis (module M00802, partly present)
Step 1: dTDP-4-oxo-6-deoxy-D-glucose => dTDP-3,4-dioxo-2,6-dideoxy-D-glucose. dTDP-4-oxo-6-deoxy-D-glucose <=> dTDP-3,4-dioxo-2,6-dideoxy-D-glucose + H2O (R05518, EC 4.2.1.159). Catalysed by dTDP-4-dehydro-6-deoxy-alpha-D-glucopyranose 2,3-dehydratase: KY5_2324.
Step 2: dTDP-3,4-dioxo-2,6-dideoxy-D-glucose => dTDP-4-oxo-2,6-dideoxy-D-glucose. dTDP-3,4-dioxo-2,6-dideoxy-D-glucose + NADPH + H+ <=> dTDP-4-oxo-2,6-dideoxy-D-glucose + NADP+ (R05526, EC 1.1.1.384). Catalysed by dTDP-3,4-didehydro-2,6-dideoxy-alpha-D-glucose 3-reductase: KY5_6078.
Step 3: dTDP-4-oxo-2,6-dideoxy-D-glucose => dTDP-4-oxo-2,3,6-trideoxy-D-glucose. dTDP-4-oxo-2,6-dideoxy-D-glucose + Reduced ferredoxin + H+ <=> dTDP-4-oxo-2,3,6-trideoxy-D-glucose + H2O + Oxidized ferredoxin (R08930, EC 4.2.1.164). Catalysed by dTDP-4-dehydro-2,6-dideoxy-D-glucose 3-dehydratase: KY5_2311c.
Step 4: dTDP-4-oxo-2,3,6-trideoxy-D-glucose => dTDP-4-amino-2,3,4,6-tetradeoxy-D-glucose. dTDP-4-oxo-2,3,6-trideoxy-D-glucose + L-Glutamate <=> dTDP-4-amino-2,3,4,6-tetradeoxy-D-glucose + 2-Oxoglutarate (R08931, EC 2.6.1.110). Catalysed by dTDP-4-dehydro-2,3,6-trideoxy-D-glucose 4-aminotransferase: KY5_6527c.
Step 5: dTDP-4-amino-2,3,4,6-tetradeoxy-D-glucose => dTDP-D-forosamine. Reaction R08932. No gene is listed for this step.

dTDP-L-Rha biosynthesis, Glc-1P => dTDP-L-Rha (module M00793, partly present)
Step 1: D-Glucose 1-phosphate => dTDP-glucose. dTTP + D-Glucose 1-phosphate <=> Diphosphate + dTDP-glucose (R02328, EC 2.7.7.24). Catalysed by glucose-1-phosphate thymidylyltransferase: KY5_2313c.
Step 2: dTDP-glucose => dTDP-4-oxo-6-deoxy-D-glucose. dTDP-glucose <=> dTDP-4-oxo-6-deoxy-D-glucose + H2O (R06513, EC 4.2.1.46). Catalysed by dTDP-glucose 4,6-dehydratase: KY5_2312c.
Step 3: dTDP-4-oxo-6-deoxy-D-glucose <=> dTDP-4-dehydro-beta-L-rhamnose (R06514, EC 5.1.3.13). Catalysed by dTDP-4-dehydrorhamnose 3,5-epimerase: KY5_0148c.
Step 4: dTDP-4-dehydro-beta-L-rhamnose => dTDP-L-rhamnose. Reaction R02777. No gene is listed for this step.

Further reactions
dTDP-6-deoxy-beta-L-talose <=> dTDP-L-rhamnose (R10279, EC 5.1.3.25). Catalysed by dTDP-L-rhamnose 4-epimerase: KY5_2828.

Compounds on the reference map, across all species
D-Glucose 1-phosphate; dTDP-4-dehydro-beta-L-rhamnose; dTDP-glucose; dTDP-6-deoxy-beta-L-talose; dTDP-L-rhamnose; dTDP-4-amino-4,6-dideoxy-D-glucose; dTDP-D-glucuronate; dTDP-3,4-dioxo-2,6-dideoxy-D-glucose; dTDP-D-fucose; dTDP-4-dimethylamino-4,6-dideoxy-5-C-methyl-D-allose; dTDP-4-oxo-5-C-methyl-L-rhamnose; dTDP-4-amino-4,6-dideoxy-5-C-methyl-D-allose; dTDP-4-oxo-6-deoxy-D-glucose; dTDP-3-oxo-6-deoxy-D-glucose; dTDP-3-oxo-4,6-dideoxy-D-glucose; dTDP-3-amino-3,4,6-trideoxy-D-glucose; dTDP-D-desosamine; dTDP-6-deoxy-D-allose; dTDP-3-methyl-4-oxo-2,6-dideoxy-L-allose; dTDP-L-mycarose; Maltol; dTDP-L-megosamine; dTDP-L-olivose; dTDP-L-oleandrose; dTDP-4-oxo-2,6-dideoxy-D-glucose; dTDP-3-amino-3,6-dideoxy-D-glucose; dTDP-4-oxo-6-deoxy-D-allose; dTDP-4-oxo-2,6-dideoxy-L-mannose; dTDP-4-oxo-2,6-dideoxy-D-allose; dTDP-D-mycaminose; dTDP-3-amino-2,3,6-trideoxy-4-keto-D-glucose; dTDP-5-dimethyl-L-lyxose; dTDP-3-oxo-2,6-dideoxy-D-glucose; dTDP-2,6-dideoxy-D-kanosamine; dTDP-D-angolosamine; dTDP-4-oxo-2,3,6-trideoxy-D-glucose; dTDP-4-amino-2,3,4,6-tetradeoxy-D-glucose; dTDP-D-forosamine; dTDP-3-methyl-4-oxo-2,6-dideoxy-D-glucose; dTDP-3-amino-3,6-dideoxy-alpha-D-galactopyranose; dTDP-3-dimethylamino-3,6-dideoxy-alpha-D-galactopyranose; dTDP-3-dehydro-6-deoxy-alpha-D-galactopyranose; dTDP-3-acetamido-3,6-dideoxy-alpha-D-galactopyranose; dTDP-alpha-D-fucofuranose; dTDP-3-O-methyl-4-oxo-2,6-dideoxy-L-mannose; dTDP-3-N,N-dimethylamino-2,3,6-trideoxy-4-keto-D-glucose; dTDP-3-N,N-dimethylamino-4-oxo-2,3,6-trideoxy-L-allose; dTDP-4-hydroxyamino-4,6-dideoxy-alpha-D-glucose; dTDP-4-deoxy-4-thio-alpha-D-digitoxose; dTDP-3-O-methyl-beta-L-rhamnose; dTDP-4-oxo-alpha-D-xylose; dTDP-4-oxo-2-deoxy-alpha-D-pentos-2-ene; dTDP-4-oxo-2-deoxy-beta-L-xylose; dTDP-4-amino-2,4-dideoxy-beta-L-xylose; dTDP-4-methylamino-2,4-dideoxy-beta-L-xylose; dTDP-4-ethylamino-3-O-methyl-2,4-dideoxy-L-threo-pentopyranose; dTDP-3-methyl-4-oxo-alpha-D-ribopyranose; dTDP-madurosamine

Related pathways
Novobiocin biosynthesis; Amino sugar and nucleotide sugar metabolism; Streptomycin biosynthesis; Biosynthesis of enediyne antibiotics
